Path2Models BMID000000141818: beta-Alanine metabolism
Organism: Acinetobacter sp. (strain JCM 1667 / KCTC 23045 / DR1)
11 reactions and 14 genes.
The model assigns no subsystems; reactions are grouped by the KEGG pathway of their KEGG reaction, so a group may be only a fragment of its pathway. Arrows are two-way because the pipeline did not curate directions.

1. 4-aminobutanal:NAD+ 1-oxidoreductase (MNXR337_i), EC 1.2.1.-, 1.2.1.19, 1.2.1.3
   H2O + 4-ammoniobutanal + NAD(+) <=> 2 H(+) + NADH(2-) + 4-aminobutanoate  (intracellular)
   Genes: exaC

2. 3-Oxopropanoate:NAD+ oxidoreductase (decarboxylating, CoA-acetylating) (MNXR3607_i), EC 1.2.1.-, 1.2.1.18, 1.2.1.27
   CoA + 3-oxopropanoate + NAD(+) <=> NADH(2-) + CO(2) + acetyl-CoA(4-)  (intracellular)
   Genes: AOLE_RS09170 or AOLE_RS18885

3. 3-Oxopropanoate:NADP+ oxidoreductase (decarboxylating, CoA-acetylating) (MNXR5704_i), EC 1.2.1.-, 1.2.1.18
   CO(2) + acetyl-CoA(4-) + NADPH <=> CoA + 3-oxopropanoate + NADP(+)  (intracellular)
   Genes: AOLE_RS09170 or AOLE_RS18885

4. L-Alanine:3-oxopropanoate aminotransferase (MNXR738_i), EC 2.6.1.18
   3-oxopropanoate + L-alanine zwitterion <=> beta-alanine zwitterion + pyruvate  (intracellular)
   Genes: aptA or gabT

5. beta-alanine:2-oxoglutarate aminotransferase (MNXR32735_i), EC 2.6.1.19, 2.6.1.55
   3-oxopropanoate + L-glutamate <=> beta-alanine zwitterion + 2-oxoglutarate  (intracellular)
   Genes: gabT or aptA

6. (R)-Pantoate:beta-alanine ligase (AMP-forming) (MNXR4088_i), EC 6.3.2.1
   H(+) + diphosphate(3-) + AMP + (R)-pantothenate <=> beta-alanine zwitterion + ATP + (R)-pantoate  (intracellular)
   Genes: panC

7. L-aspartate 1-carboxy-lyase (beta-alanine-forming) (MNXR855_i), EC 4.1.1.11, 4.1.1.15
   H(+) + L-aspartate(1-) <=> CO(2) + beta-alanine zwitterion  (intracellular)
   Genes: panD

8. 3-aminopropanal:NAD+ oxidoreductase (MNXR938_i), EC 1.2.1.-, 1.2.1.19, 1.2.1.3, 1.2.1.5, 1.2.1.8
   H2O + 3-ammoniopropanal + NAD(+) <=> 2 H(+) + NADH(2-) + beta-alanine zwitterion  (intracellular)
   Genes: exaC

9. Propanoyl-CoA:(acceptor) 2,3-oxidoreductase (MNXR55842_i), EC 1.3.8.7, 1.3.99.3
   H(+) + propionyl-CoA(4-) + FAD <=> H(+) + FADH2 + acryloyl-CoA(4-)  (intracellular)
   Genes: AOLE_RS02480 or AOLE_RS10585

10. 3-Hydroxypropionyl-CoA hydro-lyase (MNXR4458_i), EC 4.2.1.116, 4.2.1.17
   H2O + acryloyl-CoA(4-) <=> 3-hydroxypropanoyl-CoA(4-)  (intracellular)
   Genes: AOLE_RS03060 or AOLE_RS12915 or fadB or AOLE_RS18865

11. primary-amine oxidase (MNXR17_i), EC 1.4.3.21, 1.4.3.22, 1.4.3.6
   H2O + propane-1,3-diamine + dioxygen <=> NH4(+) + hydrogen peroxide + 3-ammoniopropanal  (intracellular)
   Genes: tynA